Pyruvate oxidation in Variibacter gotjawalensis GJW-30

Genome GCF_002355335.1 (Alphaproteobacteria); 8 of 10 orthologous groups present.

- AcoB, Pyruvate/2-oxoglutarate/acetoin dehydrogenase complex, dehydrogenase (E1) component, beta subunit (COG0022; EC 1.2.4.1): GJW30_RS03135 (WP_096351529.1, 324 aa), GJW30_RS14855 (WP_096356635.1, 468 aa)
  N(6)-[(R)-lipoyl]-L-lysyl-[protein] + pyruvate + H(+) = N(6)-[(R)-S(8)-acetyldihydrolipoyl]-L-lysyl-[protein] + CO2
- AceF, Pyruvate/2-oxoglutarate dehydrogenase complex, dihydrolipoamide acyltransferase (E2) component (COG0508; EC 2.3.1.12): GJW30_RS06115 (WP_096353002.1, 412 aa), GJW30_RS14855 (WP_096356635.1, 468 aa), GJW30_RS14870 (WP_096356639.1, 459 aa)
  N(6)-[(R)-dihydrolipoyl]-L-lysyl-[protein] + acetyl-CoA = N(6)-[(R)-S(8)-acetyldihydrolipoyl]-L-lysyl-[protein] + CoA
- PorA, Pyruvate:ferredoxin oxidoreductase or related 2-oxoacid:ferredoxin oxidoreductase, alpha subunit (COG0674; EC 1.2.7.1): GJW30_RS17775 (WP_165391583.1, 619 aa)
  2 oxidized [2Fe-2S]-[ferredoxin] + pyruvate + CoA = 2 reduced [2Fe-2S]-[ferredoxin] + acetyl-CoA + CO2 + H(+)
- PorB, Pyruvate:ferredoxin oxidoreductase or related 2-oxoacid:ferredoxin oxidoreductase, beta subunit (COG1013; EC 1.2.7.1): GJW30_RS17780 (WP_096357708.1, 351 aa)
  2 oxidized [2Fe-2S]-[ferredoxin] + pyruvate + CoA = 2 reduced [2Fe-2S]-[ferredoxin] + acetyl-CoA + CO2 + H(+)
- PorG, Pyruvate:ferredoxin oxidoreductase or related 2-oxoacid:ferredoxin oxidoreductase, gamma subunit (COG1014; EC 1.2.7.1): GJW30_RS12435 (WP_096355769.1, 1160 aa), GJW30_RS17775 (WP_165391583.1, 619 aa)
  2 oxidized [2Fe-2S]-[ferredoxin] + pyruvate + CoA = 2 reduced [2Fe-2S]-[ferredoxin] + acetyl-CoA + CO2 + H(+)
- AcoA, TPP-dependent pyruvate or acetoin dehydrogenase subunit alpha (COG1071; EC 1.2.4.1): GJW30_RS03140 (WP_096351531.1, 327 aa), GJW30_RS14845 (WP_096356631.1, 343 aa)
  N(6)-[(R)-lipoyl]-L-lysyl-[protein] + pyruvate + H(+) = N(6)-[(R)-S(8)-acetyldihydrolipoyl]-L-lysyl-[protein] + CO2
- AceE, Pyruvate dehydrogenase complex, dehydrogenase (E1) component (COG2609; EC 1.2.4.1): GJW30_RS00675 (WP_096350490.1, 800 aa)
  N(6)-[(R)-lipoyl]-L-lysyl-[protein] + pyruvate + H(+) = N(6)-[(R)-S(8)-acetyldihydrolipoyl]-L-lysyl-[protein] + CO2
- PDC1, TPP-dependent 2-oxoacid decarboxylase, includes indolepyruvate decarboxylase (COG3961; EC 4.1.1.1): GJW30_RS01530 (WP_096350809.1, 595 aa)
  a 2-oxocarboxylate + H(+) = an aldehyde + CO2
Not found in this genome: PorD (COG1144), PflD (COG1882)
